Pathway: Vancomycin resistance - Hyperthermus butylicus
KEGG pathway hbu01502
Organism: Hyperthermus butylicus (Prokaryotes > Archaea > Thermoproteota > Hyperthermus)
Projected from a reference pathway through KEGG orthologs, so not all of it need apply to this organism.
Class: Human Diseases > Drug resistance: antimicrobial

Vancomycin (VCM) is a glycopeptide antibiotic agent that inhibits the synthesis of peptidolgycan in the production of bacterial cell walls. It is active in most Gram-positive bacteria and acts by binding to the D-Ala-D-Ala C-terminus of pentapeptide, thus blocking the addition of subunits to the peptidoglycan backbone. The resistance to VCM was first described among enterococci in the late 1980s in Europe. Subsequently, vancomycin-resistant enteococci (VRE) have been observed in many countries. The genes encoding resistance are carried on plasmids that can tranfer themselves from cell to cell and on tranponsons that can jump from plamids to the chromosome. Up to now, at least six resistance operon types are characterized, namely VanA, VanB, VanC, VanD, VanE and VanG. The VanA and VanB operons are detected on plasmids or in the chromosome, whereas the rest are found in the chromosome. In addition, Streptomyces, which is non-pathogenic, non-glycopeptide-producing actinomycete, also shows high-level resistance to VCM. In Streptomyces, novel genes (vanK and vanJ) are characterized with no counterparts found in the resistance clusters of pathogenic bacteria. The expression of vancomycin resistance pathway is induced by the VanS-VanR two component system, and D-Ala-D-Lac or D-Ala-D-Ser dipsipeptides are formed in place of D-Ala-D-Ala dipeptide. Thus, VCM cannot bind to pentadepsipeptide[D-Lac] or pentadepsipeptide[D-Ser]. The D-Ala-D-Lac variation shows high levels of resistance to VCM, especially in VanA type, wheras the D-Ala-D-Ser variation shows low levels of resistance. The modified pepidoglycan can interact with cross-linking enzymes (PBPs), thus cell wall is successfully formed.

## Genes
  Hbut_1419: conserved crenarchaeal protein [K02563; EC 2.4.1.227]
